Campylobacter coli YC3-24

Carbohydrate-active enzymes of this genome, by CAZy family (locus or protein name [GenBank protein]).
Taxonomy ID: 195
Lineage: cellular organisms; Bacteria; Pseudomonadati; Campylobacterota; Epsilonproteobacteria; Campylobacterales; Campylobacteraceae; Campylobacter
Glycoside Hydrolases (GH) in 3 proteins; GlycosylTransferases (GT) in 25 proteins; Carbohydrate Esterases (CE) in 1 proteins; Carbohydrate-Binding Modules (CBM) in 2 proteins

GH23 (1): NQK33_04895 [UVN52988.1]
GH23+CBM50 (1): NQK33_05745 [UVN51598.1]
GH73 (1): NQK33_01285 [UVN52402.1]
GT2 (5): NQK33_01735 [UVN52484.1]; NQK33_03355 [UVN52791.1]; NQK33_03265 [UVN52774.1]; NQK33_03315 [UVN52783.1]; NQK33_01740 [UVN52485.1]
GT2+GT2 (1): NQK33_03320 [UVN52784.1]
GT4 (3): NQK33_03360 [UVN52792.1]; NQK33_03370 (PglA) [UVN52794.1]; NQK33_03350 [UVN52790.1]
GT9 (2): NQK33_03260 (WaaF) [UVN52773.1]; NQK33_03330 (WaaC) [UVN52786.1]
GT19 (1): NQK33_07535 (LpxB) [UVN51929.1]
GT28 (1): NQK33_03915 (MurG) [UVN52892.1]
GT30 (1): NQK33_05515 (WaaA) [UVN51555.1]
GT32 (1): NQK33_03310 [UVN52782.1]
GT42 (1): NQK33_03300 [UVN52780.1]
GT51 (2): NQK33_06315 [UVN51707.1]; NQK33_07900 (PbpC) [UVN52001.1]
GT66 (1): NQK33_03365 [UVN52793.1]
GT107+GT107 (1): NQK33_01830 [UVN52503.1]
GT119 (2): NQK33_06065 [UVN51662.1]; NQK33_03920 (FtsW) [UVN52893.1]
GTnc (3): NQK33_02310 (PseG) [UVN52595.1]; NQK33_01730 [UVN52483.1]; NQK33_01305 [UVN52406.1]
CE11 (1): NQK33_08290 (LpxC) [UVN52075.1]
CBM47 (1): NQK33_01745 [UVN52486.1]